# Homologous recombination - Pseudomonas khavaziana
KEGG pathway pkv03440
Organism: Pseudomonas khavaziana (Prokaryotes > Bacteria > other Gammaproteobacteria > Pseudomonas)
The steps and any description are KEGG's general ones. This genome's genes are matched to them by orthology.
Only part of this genome's gene assignments is listed here.
Class: Genetic Information Processing > Replication and repair

Genes:
  pnp (QYQ93_24705): polyribonucleotide nucleotidyltransferase [K00962; EC 2.7.7.8]
  ruvC (QYQ93_23205): crossover junction endodeoxyribonuclease RuvC [K01159; EC 3.1.21.10]
  dnaB (QYQ93_03545): replicative DNA helicase [K02314; EC 5.6.2.3]
  dnaG (QYQ93_26615): DNA primase [K02316; EC 2.7.7.101]
  polA (QYQ93_01340): DNA polymerase I [K02335; EC 2.7.7.7]
  dnaE (QYQ93_07380): DNA polymerase III subunit alpha [K02337; EC 2.7.7.7]
  dnaN (QYQ93_00890): DNA polymerase III subunit beta [K02338; EC 2.7.7.7]
  QYQ93_06270: DNA polymerase III subunit chi [K02339; EC 2.7.7.7]
  holA (QYQ93_25635): DNA polymerase III subunit delta [K02340; EC 2.7.7.7]
  dnaX (QYQ93_21330): DNA polymerase III subunit gamma/tau [K02343; EC 2.7.7.7]
  QYQ93_16420: AAA family ATPase [K03546]
  ruvB (QYQ93_23195): holliday junction DNA helicase RuvB [K03551; EC 5.6.2.4]
  recA (QYQ93_06965): recombination protein RecA [K03553]
  recX (QYQ93_06970): regulatory protein [K03565]
  recD (QYQ93_24500): exodeoxyribonuclease V alpha subunit [K03581; EC 3.1.11.5]
  recB (QYQ93_24505): exodeoxyribonuclease V beta subunit [K03582; EC 3.1.11.5]
  recC (QYQ93_24510): exodeoxyribonuclease V gamma subunit [K03583; EC 3.1.11.5]
  recO (QYQ93_06310): DNA repair protein RecO (recombination protein O) [K03584]
  recF (QYQ93_00895): DNA replication and repair protein RecF [K03629]
  recN (QYQ93_24825): DNA repair protein RecN (Recombination protein N) [K03631]
  recG (QYQ93_00205): ATP-dependent DNA helicase RecG [K03655; EC 5.6.2.4]
  uvrD (QYQ93_00585): ATP-dependent DNA helicase UvrD/PcrA/SRS2 [K03657; EC 5.6.2.4]
  recJ (QYQ93_23610): single-stranded-DNA-specific exonuclease [K07462; EC 3.1.-.-]
